L-histidine biosynthesis in Trinickia dinghuensis

Class: Amino-acid biosynthesis. Proteins placed by automatic annotation (unreviewed entries).

Sub-pathway: L-histidine from 5-phospho-alpha-D-ribose 1-diphosphate
Step 1 of 9: ATP phosphoribosyltransferase (EC 2.4.2.17). Genes: hisG (DWV00_28550, A0A3D8JR68)
  1-(5-phospho-beta-D-ribosyl)-ATP + diphosphate = 5-phospho-alpha-D-ribose 1-diphosphate + ATP [RHEA:18473]
Step 2 of 9: phosphoribosyl-ATP diphosphatase (EC 3.6.1.31). Genes: hisE (DWV00_28505, A0A3D8JQX3)
  1-(5-phospho-beta-D-ribosyl)-ATP + H2O = 1-(5-phospho-beta-D-ribosyl)-5'-AMP + diphosphate + H(+) [RHEA:22828]
Step 3 of 9: phosphoribosyl-AMP cyclohydrolase (EC 3.5.4.19); phosphoribosyl-ATP diphosphatase (EC 3.6.1.31). Genes: hisI (DWV00_28510, A0A3D8JRI3)
  1-(5-phospho-beta-D-ribosyl)-5'-AMP + H2O = 1-(5-phospho-beta-D-ribosyl)-5-[(5-phospho-beta-D-ribosylamino)methylideneamino]imidazole-4-carboxamide [RHEA:20049]
  1-(5-phospho-beta-D-ribosyl)-ATP + H2O = 1-(5-phospho-beta-D-ribosyl)-5'-AMP + diphosphate + H(+) [RHEA:22828]
Step 4 of 9: 1-(5-phosphoribosyl)-5-[(5-phosphoribosylamino)methylideneamino]imidazole-4-carboxamide isomerase (EC 5.3.1.16). Genes: hisA (DWV00_28520, A0A3D8JRU6)
  1-(5-phospho-beta-D-ribosyl)-5-[(5-phospho-beta-D-ribosylamino)methylideneamino]imidazole-4-carboxamide = 5-[(5-phospho-1-deoxy-D-ribulos-1-ylimino)methylamino]-1-(5-phospho-beta-D-ribosyl)imidazole-4-carboxamide [RHEA:15469]
Step 5 of 9: imidazole glycerol-phosphate synthase (EC 4.3.2.10). Genes: hisF (DWV00_28515, A0A3D8JSW8)
  5-[(5-phospho-1-deoxy-D-ribulos-1-ylimino)methylamino]-1-(5-phospho-beta-D-ribosyl)imidazole-4-carboxamide + L-glutamine = D-erythro-1-(imidazol-4-yl)glycerol 3-phosphate + 5-amino-1-(5-phospho-beta-D-ribosyl)imidazole-4-carboxamide + L-glutamate + H(+) [RHEA:24793]
Step 5 of 9: imidazole glycerol-phosphate synthase (EC 4.3.2.10); glutaminase (EC 3.5.1.2). Genes: hisH (DWV00_28525, A0A3D8JQW2)
  5-[(5-phospho-1-deoxy-D-ribulos-1-ylimino)methylamino]-1-(5-phospho-beta-D-ribosyl)imidazole-4-carboxamide + L-glutamine = D-erythro-1-(imidazol-4-yl)glycerol 3-phosphate + 5-amino-1-(5-phospho-beta-D-ribosyl)imidazole-4-carboxamide + L-glutamate + H(+) [RHEA:24793]
  L-glutamine + H2O = L-glutamate + NH4(+) [RHEA:15889]
Step 6 of 9: imidazoleglycerol-phosphate dehydratase (EC 4.2.1.19). Genes: hisB (DWV00_28535, A0A3D8JS02)
  D-erythro-1-(imidazol-4-yl)glycerol 3-phosphate = 3-(imidazol-4-yl)-2-oxopropyl phosphate + H2O [RHEA:11040]
Step 7 of 9: histidinol-phosphate transaminase (EC 2.6.1.9). Genes: hisC (DWV00_28540, A0A3D8JS62), hisC (DWV00_20675, A0A3D8JWJ6), hisC (DWV00_12375, A0A3D8K1T9)
  L-histidinol phosphate + 2-oxoglutarate = 3-(imidazol-4-yl)-2-oxopropyl phosphate + L-glutamate [RHEA:23744]
Step 9 of 9: histidinol dehydrogenase (EC 1.1.1.23). Genes: hisD (DWV00_28545, A0A3D8JR43)
  L-histidinol + 2 NAD(+) + H2O = L-histidine + 2 NADH + 3 H(+) [RHEA:20641]

Not placed at a step:
Other members. Genes: hisZ (DWV00_29530, A0A3D8JR47)
